Pathway: Penicillin and cephalosporin biosynthesis - Streptomyces aureoverticillatus
KEGG pathway saov00311
Organism: Streptomyces aureoverticillatus (Prokaryotes > Bacteria > Actinomycetota > Streptomyces)
Genes are placed on KEGG's reference pathway by orthology. The organism may not use every step.
Class: Metabolism > Biosynthesis of other secondary metabolites

Penicillins (Penams) and cephalosporins (cephems) are beta-lactam antibiotics containing 6-aminopenicillanate (6-APA) and 7-aminocephalosporanate (7-ACA) nuclei, respectively. 6-APA and 7-ACA are key intermediates for a variety of semisynthetic penicillin and cephalosporin derivatives. Penicillins are produced only by fungi, while cephalosporins (including cephamycins) are produced by fungi and bacteria. Both antibiotics are synthesized from L-2-aminoadipate, L-cysteine and L-valine through a common pathway. It starts with the condensation of these three amino acids by the non-ribosomal peptide synthetase to form the tripeptide delta-(L-2-aminoadipyl)-L-cysteinyl-D-valine (ACV). The linear ACV tripeptide is then converted to bicyclic isopenicillin N by isopenicillin N synthase, in which the beta-lactam ring is formed. Isopenicillin N is the branch point of penicillin and cephalosporin pathways.

Reactions
- Cephalosporin C => Deacetylcephalosporin C. Cephalosporin C + H2O <=> Deacetylcephalosporin C + Acetate (R03062, EC 3.1.1.41). Catalysed by cephalosporin-C deacetylase: G3H79_03635.
- Cephalosporin C => (7R)-7-(5-Carboxy-5-oxopentanoyl)aminocephalosporinate. Cephalosporin C + H2O + Oxygen <=> (7R)-7-(5-Carboxy-5-oxopentanoyl)aminocephalosporinate + Ammonia + Hydrogen peroxide (R07400, EC 1.4.3.3). Catalysed by D-amino-acid oxidase: G3H79_04720.
- Penicillin => 6-Aminopenicillanate. Penicillin + H2O <=> Carboxylate + 6-Aminopenicillanate (R02170, EC 3.5.1.11). Catalysed by penicillin G amidase: G3H79_21545.
- Penicillin => Penicilloic acid. Penicillin + H2O <=> Penicilloic acid (R06363, EC 3.5.2.6). Catalysed by beta-lactamase class A: bla (G3H79_10500), G3H79_15530.
